Valine, leucine and isoleucine biosynthesis - Leucobacter luti
KEGG pathway llut00290
Organism: Leucobacter luti (Prokaryotes > Bacteria > Actinomycetota > Leucobacter)
Derived from the reference map by orthology, which does not show that the pathway is active here.
Class: Metabolism > Amino acid metabolism

[Valine/isoleucine biosynthesis, pyruvate => valine / 2-oxobutanoate => isoleucine (module M00019, complete in this genome)]
Step 1: Pyruvate => (S)-2-Acetolactate. (S)-2-Acetolactate + CO2 <=> 2 Pyruvate (R00226, EC 2.2.1.6). Catalysed by acetolactate synthase I/II/III large subunit: K1X41_04200, K1X41_10240; acetolactate synthase I/III small subunit: ilvN (K1X41_04195).
Step 2: (S)-2-Acetolactate <=> 3-Hydroxy-3-methyl-2-oxobutanoic acid (R05071, EC 1.1.1.86). Catalysed by ketol-acid reductoisomerase: ilvC (K1X41_04190).
Step 3: 3-Hydroxy-3-methyl-2-oxobutanoic acid <=> (R)-2,3-Dihydroxy-3-methylbutanoate. (R)-2,3-Dihydroxy-3-methylbutanoate + NADP+ <=> 3-Hydroxy-3-methyl-2-oxobutanoic acid + NADPH + H+ (R04440, EC 1.1.1.86). Catalysed by ketol-acid reductoisomerase: ilvC.
- Alternative to steps 2-3: (S)-2-Acetolactate => (R)-2,3-Dihydroxy-3-methylbutanoate. (R)-2,3-Dihydroxy-3-methylbutanoate + NADP+ <=> (S)-2-Acetolactate + NADPH + H+ (R04439, EC 1.1.1.86). Catalysed by ketol-acid reductoisomerase: ilvC.
Step 4: (R)-2,3-Dihydroxy-3-methylbutanoate => 3-Methyl-2-oxobutanoic acid. (R)-2,3-Dihydroxy-3-methylbutanoate <=> 3-Methyl-2-oxobutanoic acid + H2O (R04441, EC 4.2.1.9). Catalysed by dihydroxy-acid dehydratase: ilvD (K1X41_01655), ilvD (K1X41_04205).
Step 5: 3-Methyl-2-oxobutanoic acid => L-Valine. L-Valine + 2-Oxoglutarate <=> 3-Methyl-2-oxobutanoic acid + L-Glutamate (R01214, EC 2.6.1.42). Catalysed by branched-chain amino acid aminotransferase: K1X41_03010.
Step 6: New starting compound: 2-Oxobutanoate => (S)-2-Aceto-2-hydroxybutanoate. Pyruvate + 2-Oxobutanoate <=> (S)-2-Aceto-2-hydroxybutanoate + CO2 (R08648, EC 2.2.1.6). Catalysed by acetolactate synthase I/II/III large subunit: K1X41_04200, K1X41_10240; acetolactate synthase I/III small subunit: ilvN.
Step 7: (S)-2-Aceto-2-hydroxybutanoate <=> (R)-3-Hydroxy-3-methyl-2-oxopentanoate (R05069, EC 1.1.1.86). Catalysed by ketol-acid reductoisomerase: ilvC.
Step 8: (R)-3-Hydroxy-3-methyl-2-oxopentanoate <=> (R)-2,3-Dihydroxy-3-methylpentanoate. (R)-2,3-Dihydroxy-3-methylpentanoate + NADP+ <=> (R)-3-Hydroxy-3-methyl-2-oxopentanoate + NADPH + H+ (R05068, EC 1.1.1.86). Catalysed by ketol-acid reductoisomerase: ilvC.
Step 9: (R)-2,3-Dihydroxy-3-methylpentanoate => (S)-3-Methyl-2-oxopentanoic acid. (R)-2,3-Dihydroxy-3-methylpentanoate <=> (S)-3-Methyl-2-oxopentanoic acid + H2O (R05070, EC 4.2.1.9). Catalysed by dihydroxy-acid dehydratase: ilvD.
Step 10: (S)-3-Methyl-2-oxopentanoic acid => L-Isoleucine. L-Isoleucine + 2-Oxoglutarate <=> (S)-3-Methyl-2-oxopentanoic acid + L-Glutamate (R02199, EC 2.6.1.42). Catalysed by branched-chain amino acid aminotransferase: K1X41_03010.

[Leucine biosynthesis, 2-oxoisovalerate => 2-oxoisocaproate (module M00432, complete in this genome)]
Step 1: 3-Methyl-2-oxobutanoic acid + Acetyl-CoA => alpha-Isopropylmalate. alpha-Isopropylmalate + CoA <=> Acetyl-CoA + 3-Methyl-2-oxobutanoic acid + H2O (R01213, EC 2.3.3.13). Catalysed by 2-isopropylmalate synthase: leuA (K1X41_00790), K1X41_03090.
Step 2: alpha-Isopropylmalate <=> (2R,3S)-3-Isopropylmalate. alpha-Isopropylmalate <=> 2-Isopropylmaleate + H2O (R03968, EC 4.2.1.33). Catalysed by 3-isopropylmalate/(R)-2-methylmalate dehydratase large subunit: leuC (K1X41_00290); 3-isopropylmalate/(R)-2-methylmalate dehydratase small subunit: leuD (K1X41_00295). Then: (2R,3S)-3-Isopropylmalate <=> 2-Isopropylmaleate + H2O (R04001, EC 4.2.1.33). Catalysed by 3-isopropylmalate/(R)-2-methylmalate dehydratase large subunit: leuC; 3-isopropylmalate/(R)-2-methylmalate dehydratase small subunit: leuD.
Step 3: (2R,3S)-3-Isopropylmalate => 4-Methyl-2-oxopentanoate. (2R,3S)-3-Isopropylmalate + NAD+ <=> (2S)-2-Isopropyl-3-oxosuccinate + NADH + H+ (R04426, EC 1.1.1.85). Catalysed by 3-isopropylmalate dehydrogenase: K1X41_03015, K1X41_03225. Then: 4-Methyl-2-oxopentanoate + CO2 <=> (2S)-2-Isopropyl-3-oxosuccinate (R01652). Non-enzymatic.

[Isoleucine biosynthesis, pyruvate => 2-oxobutanoate (module M00535, partly present)]
Step 1: Pyruvate => (R)-2-Methylmalate. Reaction R07399. No gene is listed for this step.
Step 2: (R)-2-Methylmalate => 2-Methylmaleate. (R)-2-Methylmalate <=> 2-Methylmaleate + H2O (R03896, EC 4.2.1.35). Catalysed by 3-isopropylmalate/(R)-2-methylmalate dehydratase large subunit: leuC; 3-isopropylmalate/(R)-2-methylmalate dehydratase small subunit: leuD.
Step 3: 2-Methylmaleate => D-erythro-3-Methylmalate. 2-Methylmaleate + H2O <=> D-erythro-3-Methylmalate (R03898, EC 4.2.1.35). Catalysed by 3-isopropylmalate/(R)-2-methylmalate dehydratase large subunit: leuC; 3-isopropylmalate/(R)-2-methylmalate dehydratase small subunit: leuD.
Step 4: D-erythro-3-Methylmalate => 2-Oxobutanoate. 2-Oxobutanoate + CO2 + NADH + H+ <=> D-erythro-3-Methylmalate + NAD+ (R00994, EC 1.1.1.85). Catalysed by 3-isopropylmalate dehydrogenase: K1X41_03015, K1X41_03225.

[Further reactions]
- 3-Methyl-2-oxobutanoic acid <=> L-Valine. L-Valine + Pyruvate <=> 3-Methyl-2-oxobutanoic acid + L-Alanine (R01215, EC 2.6.1.66). Catalysed by alanine-synthesizing transaminase: K1X41_10105.
- L-Leucine <=> 4-Methyl-2-oxopentanoate. L-Leucine + 2-Oxoglutarate <=> 4-Methyl-2-oxopentanoate + L-Glutamate (R01090, EC 2.6.1.42). Catalysed by branched-chain amino acid aminotransferase: K1X41_03010.

[Modules complete in this genome]
- Valine/isoleucine biosynthesis, pyruvate => valine / 2-oxobutanoate => isoleucine (M00019)
- Leucine biosynthesis, 2-oxoisovalerate => 2-oxoisocaproate (M00432)
